CTP biosynthesis via salvage pathway in Flagellimonas sediminis

Class: Pyrimidine metabolism. Proteins placed by automatic annotation (unreviewed entries).

Sub-pathway: CTP from cytidine
Step 1 of 3: uridine/cytidine kinase (EC 2.7.1.48). Genes: GTK07_14290 (A0A6I5KXH7)
  cytidine + ATP = CMP + ADP + H(+) [RHEA:24674]
  uridine + ATP = UMP + ADP + H(+) [RHEA:16825]
